Organism: Solanum tuberosum
Source: PotatoCyc table of 20230103 (computationally predicted pathway/genome database)

Steps:
1. H+ + L-serine => ethanolamine + CO2 (EC 4.1.1)
   no enzyme is linked to this step in the database
2. ethanolamine + ATP => H+ + O-phosphoethanolamine + ADP (EC 2.7.1.82)
   enzyme: ethanolamine kinase, encoded by Soltu.DM.02G012740, Soltu.DM.04G027800, Soltu.DM.08G015320, Soltu.DM.08G015330, Soltu.DM.09G012760
3. S-adenosyl-L-methionine + O-phosphoethanolamine => H+ + S-adenosyl-L-homocysteine + N-methylethanolamine phosphate (EC 2.1.1.103)
   enzyme: phosphoethanolamine N-methyltransferase, encoded by Soltu.DM.02G010560, Soltu.DM.03G033120, Soltu.DM.04G012090, Soltu.DM.06G024880, Soltu.DM.12G011670
4. S-adenosyl-L-methionine + N-methylethanolamine phosphate => H+ + N-dimethylethanolamine phosphate + S-adenosyl-L-homocysteine (EC 2.1.1.103)
   no enzyme is linked to this step in the database
5. S-adenosyl-L-methionine + N-dimethylethanolamine phosphate => H+ + phosphocholine + S-adenosyl-L-homocysteine (EC 2.1.1.103)
   no enzyme is linked to this step in the database
6. phosphocholine + H2O => choline + phosphate (EC 3.1.3.75; location: periplasm (sensu Gram-negative Bacteria))
   enzyme: phosphocholine phosphatase, encoded by Soltu.DM.03G036170, Soltu.DM.03G036190, Soltu.DM.06G022730, Soltu.DM.06G022740, Soltu.DM.06G022750, Soltu.DM.07G010780

Genes (16): Soltu.DM.02G012740, Soltu.DM.04G027800, Soltu.DM.08G015320, Soltu.DM.08G015330, Soltu.DM.09G012760, Soltu.DM.02G010560, Soltu.DM.03G033120, Soltu.DM.04G012090, Soltu.DM.06G024880, Soltu.DM.12G011670, Soltu.DM.03G036170, Soltu.DM.03G036190, Soltu.DM.06G022730, Soltu.DM.06G022740, Soltu.DM.06G022750, Soltu.DM.07G010780

Pathway name: choline biosynthesis I

Identifier: PWY-3385
Pathway class: Choline Biosynthesis
Part of: superpathway of choline biosynthesis
Linked pathways: phosphocholine -> choline biosynthesis III; choline -> glycine betaine biosynthesis III (plants)
Evidence in the reference record: computational
References: PMID 7748903

Summary (from the reference record of this pathway):
General information: Choline is a fundamental metabolite in plants because of its contribution to the synthesis of the membrane phospholipid phosphatidylcholine, which accounts for 40 to 60% of lipids in non-plastid plant membranes [PMID 12215503]. Choline is also a precursor for the formation of glycine betaine (glycine betaine biosynthesis III (plants)) in certain plants such as spinach, where this osmoprotectant is accumulated and confers also tolerance to salinity, drought, and other environmental stresses. In addition choline has been recognized as an essential nutrient for humans [PMID 11481443]. The choline biosynthetic pathway enables plants to decouple choline synthesis from lipid metabolism (Kennedy pathway - diacylglycerol and triacylglycerol biosynthesis) and provides them with the metabolic flexibility to adapt to environmental conditions where large and variable amounts of choline are beneficial for survival [PMID 11461929]. Pathway information: The first step in choline biosynthesis is the direct decarboxylation of serine to ethanolamine [PMID 11461929], which is catalyzed by a serine decarboxylase unique to plants [PMID 14634155]. Ethanolamine is widely recognized as the entrance compound to choline biosynthesis. The synthesis of choline from ethanolamine may take place at three parallel pathways, where three consecutive N-methylation steps are carried out either on free bases, phospho-bases, or phosphatidyl-bases [PMID 11481443]. Although choline biosynthesis accommodates different pathways in plants, most of them share the enzymatic step forming phosphoethanolamine. The N-methylation, catalyzed by the phosphoethanolamine N-methyltransferase (PEAMT), is considered to be the committing step exerting a major control over flux throughout the pathway. It has been demonstrated that the PEAMT of spinach catalyzes all three N-methylations necessary to yield phosphocholine. The confirmed intermediates of this pathway have been determined as monomethyl- and dimethylphosphoethanolamine [PMID 10799484]. However, Weretilnyk and coworkers [PMID 12228655] argued that the N-methylation of those three steps may be exercised by two different enzymes as they found a different behavior of the enzyme(s) in response to different light settings. The pathway displayed (methylation pathway) represents the main biosynthetic route as found in the chenopods family. The N-methylation may also occur species-specific on the free-base level or the phosphatidyl-base level as shown for soybean, castor bean and barley. Consequently, it has been assumed that the reactions embedded in the nucleotide and methylation pathways may be two characteristics of one overall phosphoaminoalcohol pathway for the formation of phosphatidylcholine in plants. The further metabolic fate of phosphocholine is also species-specific. Phosphocholine can either be directly dephosphorylated to release choline as observed in spinach [PMID 12232019] or incorporated into phosphatidylcholine with the subsequent release of choline, as in tobacco [PMID 10806254]. It has also been suggested that the hydrolization of sinapine yielding sinapic acid and cholin (sinapate ester biosynthesis) may contribute to the content of free choline in plants. The biosynthesis of choline appears to be regulated by a feedback response of phosphocholine inhibiting its own synthesis by decreasing N-methyltransferase (PEAMT) activities involved in the pathway [PMID 10799484]. Pre-growth of carrot and soybean suspension cells as well as Lemna paucicostata in choline enriched culture medium caused a significant decrease of methylated derivatives of phosphoethanolamine. In contrast, the activity of PEAMT was considerably increased when plants were exposed to salt stress [PMID 10799484] [PMID 12232019], which is consistent with the high demand for choline as osmoprotectant precursor in such plants.
